Organism: Ectopseudomonas chengduensis. Proteins placed by automatic annotation (unreviewed entries).

Member: GDP-mannose 6-dehydrogenase (EC 1.1.1.132). Genes: SAMN05216576_110185 (A0A1G6RXJ7)
  GDP-alpha-D-mannose + 2 NAD(+) + H2O = GDP-alpha-D-mannuronate + 2 NADH + 3 H(+) [RHEA:21728]
Member: mannuronan 5-epimerase (EC 5.1.3.37). Genes: SAMN05216576_101897 (A0A1G6JWH8)
  [(1->4)-beta-D-mannuronosyl](n) = [alginate](n) [RHEA:45572]
Other members. Genes: SAMN05216576_110177 (A0A1G6RWR0), SAMN05216576_110179 (A0A1G6RWV4), SAMN05216576_110176 (A0A1G6RX05), SAMN05216576_110175 (A0A1G6RYP2)

Pathway: alginate biosynthesis (glycan biosynthesis) in Ectopseudomonas chengduensis.
